One subsystem of Lelliottia_amnigena_S47_bc47_testmultiplegenomes (TheMEMOLab/SalmonMicrobialGenomeAtlas_SMGA), a genome-scale metabolic model of Lelliottia amnigena: 18 reactions and 7 genes.

reaction | equation | compartment | EC | gene rule | PMID
Hydrolysis of L-alanyl-L-aspartate | L-alanyl-L-aspartate + H2O <=> L-alanine + L-aspartate | cytosol | - | (Lelliottia_amnigena_S47_bc47__testmultiplegenomes.RAST.CDS.2200 or Lelliottia_amnigena_S47_bc47__testmultiplegenomes.RAST.CDS.3021) or Lelliottia_amnigena_S47_bc47__testmultiplegenomes.RAST.CDS.2382 or Lelliottia_amnigena_S47_bc47__testmultiplegenomes.RAST.CDS.2251 or (Lelliottia_amnigena_S47_bc47__testmultiplegenomes.RAST.CDS.4500 or Lelliottia_amnigena_S47_bc47__testmultiplegenomes.RAST.CDS.180) or Lelliottia_amnigena_S47_bc47__testmultiplegenomes.RAST.CDS.2382 or Lelliottia_amnigena_S47_bc47__testmultiplegenomes.RAST.CDS.135 | -
Hydrolysis of L-alanyl-L-glutamine | L-alanyl-L-glutamine + H2O <=> L-alanine + L-glutamine | cytosol | - | (Lelliottia_amnigena_S47_bc47__testmultiplegenomes.RAST.CDS.2200 or Lelliottia_amnigena_S47_bc47__testmultiplegenomes.RAST.CDS.3021) or Lelliottia_amnigena_S47_bc47__testmultiplegenomes.RAST.CDS.2382 or Lelliottia_amnigena_S47_bc47__testmultiplegenomes.RAST.CDS.2251 or (Lelliottia_amnigena_S47_bc47__testmultiplegenomes.RAST.CDS.180 or Lelliottia_amnigena_S47_bc47__testmultiplegenomes.RAST.CDS.4500) or Lelliottia_amnigena_S47_bc47__testmultiplegenomes.RAST.CDS.2382 or Lelliottia_amnigena_S47_bc47__testmultiplegenomes.RAST.CDS.135 | -
Hydrolysis of L-alanyl-L-glutamate | L-alanyl-L-glutamate + H2O <=> L-alanine + L-glutamate | cytosol | - | (Lelliottia_amnigena_S47_bc47__testmultiplegenomes.RAST.CDS.3021 or Lelliottia_amnigena_S47_bc47__testmultiplegenomes.RAST.CDS.2200) or Lelliottia_amnigena_S47_bc47__testmultiplegenomes.RAST.CDS.2382 or Lelliottia_amnigena_S47_bc47__testmultiplegenomes.RAST.CDS.2251 or (Lelliottia_amnigena_S47_bc47__testmultiplegenomes.RAST.CDS.180 or Lelliottia_amnigena_S47_bc47__testmultiplegenomes.RAST.CDS.4500) or Lelliottia_amnigena_S47_bc47__testmultiplegenomes.RAST.CDS.2382 or Lelliottia_amnigena_S47_bc47__testmultiplegenomes.RAST.CDS.135 | -
Hydrolysis of L-alanylglycine | L-alanylglycine + H2O <=> L-alanine + Glycine | cytosol | - | (Lelliottia_amnigena_S47_bc47__testmultiplegenomes.RAST.CDS.3021 or Lelliottia_amnigena_S47_bc47__testmultiplegenomes.RAST.CDS.2200) or Lelliottia_amnigena_S47_bc47__testmultiplegenomes.RAST.CDS.2382 or Lelliottia_amnigena_S47_bc47__testmultiplegenomes.RAST.CDS.2251 or (Lelliottia_amnigena_S47_bc47__testmultiplegenomes.RAST.CDS.180 or Lelliottia_amnigena_S47_bc47__testmultiplegenomes.RAST.CDS.4500) or Lelliottia_amnigena_S47_bc47__testmultiplegenomes.RAST.CDS.2382 or Lelliottia_amnigena_S47_bc47__testmultiplegenomes.RAST.CDS.135 | -
Hydrolysis of L-alanyl-L-histidine | L-alanyl-L-histidine + H2O <=> L-alanine + L-histidine | cytosol | - | (Lelliottia_amnigena_S47_bc47__testmultiplegenomes.RAST.CDS.2200 or Lelliottia_amnigena_S47_bc47__testmultiplegenomes.RAST.CDS.3021) or Lelliottia_amnigena_S47_bc47__testmultiplegenomes.RAST.CDS.2382 or Lelliottia_amnigena_S47_bc47__testmultiplegenomes.RAST.CDS.2251 or (Lelliottia_amnigena_S47_bc47__testmultiplegenomes.RAST.CDS.4500 or Lelliottia_amnigena_S47_bc47__testmultiplegenomes.RAST.CDS.180) or Lelliottia_amnigena_S47_bc47__testmultiplegenomes.RAST.CDS.2382 or Lelliottia_amnigena_S47_bc47__testmultiplegenomes.RAST.CDS.135 | -
Hydrolysis of L-alanyl-L-leucine | L-alanyl-L-leucine + H2O <=> L-alanine + L-leucine | cytosol | - | (Lelliottia_amnigena_S47_bc47__testmultiplegenomes.RAST.CDS.3021 or Lelliottia_amnigena_S47_bc47__testmultiplegenomes.RAST.CDS.2200) or Lelliottia_amnigena_S47_bc47__testmultiplegenomes.RAST.CDS.2382 or Lelliottia_amnigena_S47_bc47__testmultiplegenomes.RAST.CDS.2251 or (Lelliottia_amnigena_S47_bc47__testmultiplegenomes.RAST.CDS.180 or Lelliottia_amnigena_S47_bc47__testmultiplegenomes.RAST.CDS.4500) or Lelliottia_amnigena_S47_bc47__testmultiplegenomes.RAST.CDS.2382 or Lelliottia_amnigena_S47_bc47__testmultiplegenomes.RAST.CDS.135 | -
Hydrolysis of L-alanyl-L-threonine | L-alanyl-L-threonine + H2O <=> L-alanine + L-threonine | cytosol | - | (Lelliottia_amnigena_S47_bc47__testmultiplegenomes.RAST.CDS.3021 or Lelliottia_amnigena_S47_bc47__testmultiplegenomes.RAST.CDS.2200) or Lelliottia_amnigena_S47_bc47__testmultiplegenomes.RAST.CDS.2382 or Lelliottia_amnigena_S47_bc47__testmultiplegenomes.RAST.CDS.2251 or (Lelliottia_amnigena_S47_bc47__testmultiplegenomes.RAST.CDS.4500 or Lelliottia_amnigena_S47_bc47__testmultiplegenomes.RAST.CDS.180) or Lelliottia_amnigena_S47_bc47__testmultiplegenomes.RAST.CDS.2382 or Lelliottia_amnigena_S47_bc47__testmultiplegenomes.RAST.CDS.135 | -
Hydrolysis of L-methionyl-L-alanine | H2O + L-methionyl-L-alanine <=> L-alanine + L-methionine | cytosol | - | (Lelliottia_amnigena_S47_bc47__testmultiplegenomes.RAST.CDS.3021 or Lelliottia_amnigena_S47_bc47__testmultiplegenomes.RAST.CDS.2200) or Lelliottia_amnigena_S47_bc47__testmultiplegenomes.RAST.CDS.2382 or Lelliottia_amnigena_S47_bc47__testmultiplegenomes.RAST.CDS.2251 or (Lelliottia_amnigena_S47_bc47__testmultiplegenomes.RAST.CDS.180 or Lelliottia_amnigena_S47_bc47__testmultiplegenomes.RAST.CDS.4500) or Lelliottia_amnigena_S47_bc47__testmultiplegenomes.RAST.CDS.2382 or Lelliottia_amnigena_S47_bc47__testmultiplegenomes.RAST.CDS.135 | -
Hydrolysis of Glycyl-L-methionine | Glycyl-L-methionine + H2O <=> Glycine + L-methionine | cytosol | - | (Lelliottia_amnigena_S47_bc47__testmultiplegenomes.RAST.CDS.3021 or Lelliottia_amnigena_S47_bc47__testmultiplegenomes.RAST.CDS.2200) or Lelliottia_amnigena_S47_bc47__testmultiplegenomes.RAST.CDS.2382 or Lelliottia_amnigena_S47_bc47__testmultiplegenomes.RAST.CDS.2251 or (Lelliottia_amnigena_S47_bc47__testmultiplegenomes.RAST.CDS.180 or Lelliottia_amnigena_S47_bc47__testmultiplegenomes.RAST.CDS.4500) or Lelliottia_amnigena_S47_bc47__testmultiplegenomes.RAST.CDS.2382 or Lelliottia_amnigena_S47_bc47__testmultiplegenomes.RAST.CDS.135 | -
Hydrolysis of Glycyl-L-asparagine | Glycyl-L-asparagine + H2O <=> L-asparagine + Glycine | cytosol | - | (Lelliottia_amnigena_S47_bc47__testmultiplegenomes.RAST.CDS.3021 or Lelliottia_amnigena_S47_bc47__testmultiplegenomes.RAST.CDS.2200) or Lelliottia_amnigena_S47_bc47__testmultiplegenomes.RAST.CDS.2382 or Lelliottia_amnigena_S47_bc47__testmultiplegenomes.RAST.CDS.2251 or (Lelliottia_amnigena_S47_bc47__testmultiplegenomes.RAST.CDS.4500 or Lelliottia_amnigena_S47_bc47__testmultiplegenomes.RAST.CDS.180) or Lelliottia_amnigena_S47_bc47__testmultiplegenomes.RAST.CDS.2382 or Lelliottia_amnigena_S47_bc47__testmultiplegenomes.RAST.CDS.135 | -
Hydrolysis of Glycyl-L-aspartate | Glycyl-L-aspartate + H2O <=> L-aspartate + Glycine | cytosol | - | (Lelliottia_amnigena_S47_bc47__testmultiplegenomes.RAST.CDS.2200 or Lelliottia_amnigena_S47_bc47__testmultiplegenomes.RAST.CDS.3021) or Lelliottia_amnigena_S47_bc47__testmultiplegenomes.RAST.CDS.2382 or Lelliottia_amnigena_S47_bc47__testmultiplegenomes.RAST.CDS.2251 or (Lelliottia_amnigena_S47_bc47__testmultiplegenomes.RAST.CDS.180 or Lelliottia_amnigena_S47_bc47__testmultiplegenomes.RAST.CDS.4500) or Lelliottia_amnigena_S47_bc47__testmultiplegenomes.RAST.CDS.2382 or Lelliottia_amnigena_S47_bc47__testmultiplegenomes.RAST.CDS.135 | -
Hydrolysis of Glycyl-L-glutamine | Glycyl-L-glutamine + H2O <=> L-glutamine + Glycine | cytosol | - | (Lelliottia_amnigena_S47_bc47__testmultiplegenomes.RAST.CDS.3021 or Lelliottia_amnigena_S47_bc47__testmultiplegenomes.RAST.CDS.2200) or Lelliottia_amnigena_S47_bc47__testmultiplegenomes.RAST.CDS.2382 or Lelliottia_amnigena_S47_bc47__testmultiplegenomes.RAST.CDS.2251 or (Lelliottia_amnigena_S47_bc47__testmultiplegenomes.RAST.CDS.180 or Lelliottia_amnigena_S47_bc47__testmultiplegenomes.RAST.CDS.4500) or Lelliottia_amnigena_S47_bc47__testmultiplegenomes.RAST.CDS.2382 or Lelliottia_amnigena_S47_bc47__testmultiplegenomes.RAST.CDS.135 | -
Hydrolysis of Glycyl-L-glutamate | Glycyl-L-glutamate + H2O <=> L-glutamate + Glycine | cytosol | - | (Lelliottia_amnigena_S47_bc47__testmultiplegenomes.RAST.CDS.3021 or Lelliottia_amnigena_S47_bc47__testmultiplegenomes.RAST.CDS.2200) or Lelliottia_amnigena_S47_bc47__testmultiplegenomes.RAST.CDS.2382 or Lelliottia_amnigena_S47_bc47__testmultiplegenomes.RAST.CDS.2251 or (Lelliottia_amnigena_S47_bc47__testmultiplegenomes.RAST.CDS.180 or Lelliottia_amnigena_S47_bc47__testmultiplegenomes.RAST.CDS.4500) or Lelliottia_amnigena_S47_bc47__testmultiplegenomes.RAST.CDS.2382 or Lelliottia_amnigena_S47_bc47__testmultiplegenomes.RAST.CDS.135 | -
Hydrolysis of Glycylleucine | Glycylleucine + H2O <=> Glycine + L-leucine | cytosol | 3.4.11.2 | (Lelliottia_amnigena_S47_bc47__testmultiplegenomes.RAST.CDS.2200 or Lelliottia_amnigena_S47_bc47__testmultiplegenomes.RAST.CDS.3021) or Lelliottia_amnigena_S47_bc47__testmultiplegenomes.RAST.CDS.2382 or Lelliottia_amnigena_S47_bc47__testmultiplegenomes.RAST.CDS.2251 or (Lelliottia_amnigena_S47_bc47__testmultiplegenomes.RAST.CDS.180 or Lelliottia_amnigena_S47_bc47__testmultiplegenomes.RAST.CDS.4500) or Lelliottia_amnigena_S47_bc47__testmultiplegenomes.RAST.CDS.2382 or Lelliottia_amnigena_S47_bc47__testmultiplegenomes.RAST.CDS.135 | -
Hydrolysis of Glycylphenylalanine | Glycylphenylalanine + H2O <=> Glycine + L-phenylalanine | cytosol | 3.4.11.2, 3.4.13 | (Lelliottia_amnigena_S47_bc47__testmultiplegenomes.RAST.CDS.2200 or Lelliottia_amnigena_S47_bc47__testmultiplegenomes.RAST.CDS.3021) or Lelliottia_amnigena_S47_bc47__testmultiplegenomes.RAST.CDS.2382 or Lelliottia_amnigena_S47_bc47__testmultiplegenomes.RAST.CDS.2251 or (Lelliottia_amnigena_S47_bc47__testmultiplegenomes.RAST.CDS.4500 or Lelliottia_amnigena_S47_bc47__testmultiplegenomes.RAST.CDS.180) or Lelliottia_amnigena_S47_bc47__testmultiplegenomes.RAST.CDS.2382 or Lelliottia_amnigena_S47_bc47__testmultiplegenomes.RAST.CDS.135 | -
Hydrolysis of Prolylglycine | Glycylproline + H2O <=> Glycine + L-proline | cytosol | 3.4.13.18 | (Lelliottia_amnigena_S47_bc47__testmultiplegenomes.RAST.CDS.3021 or Lelliottia_amnigena_S47_bc47__testmultiplegenomes.RAST.CDS.2200) or Lelliottia_amnigena_S47_bc47__testmultiplegenomes.RAST.CDS.2382 or Lelliottia_amnigena_S47_bc47__testmultiplegenomes.RAST.CDS.2251 or (Lelliottia_amnigena_S47_bc47__testmultiplegenomes.RAST.CDS.4500 or Lelliottia_amnigena_S47_bc47__testmultiplegenomes.RAST.CDS.180) or Lelliottia_amnigena_S47_bc47__testmultiplegenomes.RAST.CDS.2382 or Lelliottia_amnigena_S47_bc47__testmultiplegenomes.RAST.CDS.135 | -
Hydrolysis of Glycyl-L-tyrosine | Glycyl-L-tyrosine + H2O <=> Glycine + L-tyrosine | cytosol | - | (Lelliottia_amnigena_S47_bc47__testmultiplegenomes.RAST.CDS.2200 or Lelliottia_amnigena_S47_bc47__testmultiplegenomes.RAST.CDS.3021) or Lelliottia_amnigena_S47_bc47__testmultiplegenomes.RAST.CDS.2382 or Lelliottia_amnigena_S47_bc47__testmultiplegenomes.RAST.CDS.2251 or (Lelliottia_amnigena_S47_bc47__testmultiplegenomes.RAST.CDS.4500 or Lelliottia_amnigena_S47_bc47__testmultiplegenomes.RAST.CDS.180) or Lelliottia_amnigena_S47_bc47__testmultiplegenomes.RAST.CDS.2382 or Lelliottia_amnigena_S47_bc47__testmultiplegenomes.RAST.CDS.135 | -
Gly-Cys aminopeptidase | Gly-Cys + H2O => L-cysteine + Glycine | cytosol | - | (Lelliottia_amnigena_S47_bc47__testmultiplegenomes.RAST.CDS.3021 or Lelliottia_amnigena_S47_bc47__testmultiplegenomes.RAST.CDS.2200) or Lelliottia_amnigena_S47_bc47__testmultiplegenomes.RAST.CDS.2382 or Lelliottia_amnigena_S47_bc47__testmultiplegenomes.RAST.CDS.2251 or (Lelliottia_amnigena_S47_bc47__testmultiplegenomes.RAST.CDS.4500 or Lelliottia_amnigena_S47_bc47__testmultiplegenomes.RAST.CDS.180) or Lelliottia_amnigena_S47_bc47__testmultiplegenomes.RAST.CDS.2382 or Lelliottia_amnigena_S47_bc47__testmultiplegenomes.RAST.CDS.135 | -

Genes: Lelliottia_amnigena_S47_bc47__testmultiplegenomes.RAST.CDS.2200, Lelliottia_amnigena_S47_bc47__testmultiplegenomes.RAST.CDS.3021, Lelliottia_amnigena_S47_bc47__testmultiplegenomes.RAST.CDS.2382, Lelliottia_amnigena_S47_bc47__testmultiplegenomes.RAST.CDS.2251, Lelliottia_amnigena_S47_bc47__testmultiplegenomes.RAST.CDS.4500, Lelliottia_amnigena_S47_bc47__testmultiplegenomes.RAST.CDS.180, Lelliottia_amnigena_S47_bc47__testmultiplegenomes.RAST.CDS.135

Subsystem: Peptide metabolism